Bile acid biosynthesis in Aleadryas rufinucha

Class: Lipid metabolism. Proteins placed by automatic annotation (unreviewed entries).

Other members. Genes: Cyp7a1 (ALERUF_R07914, A0A7K8HE99)
